Organism: Hyphomonas polymorpha PS728. Proteins placed by automatic annotation (unreviewed entries).

Other members. Genes: efp (HPO_04345, A0A062VGP1)

Pathway: polypeptide chain elongation (protein biosynthesis) in Hyphomonas polymorpha PS728.
